Chromatin organisation > organelle machinery
Fragaria vesca, MapMan bin assignment (PLAZA 5.0)

Identifier: 12.6
Parent bin: Chromatin organisation
Child terms with annotated genes: Chromatin organisation > organelle machinery > SWI-B chromatin-remodeling complexes (2); Chromatin organisation > organelle machinery > plastid nucleoid-associated activities (2)

Chromatin organisation > organelle machinery > SWI-B chromatin-remodeling complexes (2):
- FvH4_2g04600
- FvH4_7g08300

Chromatin organisation > organelle machinery > plastid nucleoid-associated activities (2):
FvH4_4g25530, FvH4_7g06800
